One subsystem of AGORA2 Cedecea davisae DSM 4568, a genome-scale metabolic model of Cedecea davisae DSM 4568, version 2.01: 7 reactions and 2 genes.

- 5-Aminosalicylic Acid (Mesalamine) + Acetyl-CoA => N-Acetyl-5-Aminosalicylic Acid + CoA in the cytosol. 5-aminosalicylic acid acetylation, encoded by 566551.4.1956_48.peg.
- O2 [periplasm] + R788 (Fostamatinib) [periplasm] => CO2 [periplasm] + H+ [cytosol] + phosphate [cytosol] + R406 [periplasm]. Glycerone Phosphate Phosphohydrolase (Fostamatinib), periplasmatic, no gene assigned.
- 4 H+ [cytosol] + 0.5 O2 [cytosol] + Ubiquinol-8 [cytosol] => H2O [cytosol] + 4 H+ [periplasm] + Ubiquinone-8 [cytosol]. Cytochrome Cbb3 oxidase (Ubiquinol), periplasmatic, no gene assigned.
- 5-Fluorocytosine + H2O + H+ => 5-Fluorouracil + Ammonium in the cytosol. Cytosine Deaminase (5-Fluorocytosine), encoded by 566551.4.3952.peg.
- ATP [cytosol] + H2O [cytosol] + potassium [periplasm] => ADP [cytosol] + H+ [periplasm] + potassium [cytosol] + phosphate [cytosol]. H+/K+ Gastric/Non-Gastric P-ATPase And ABC ATPase, periplasmatic (EC 3.6.3.10, 3.6.3.12), no gene assigned.
- Acetyl-CoA + Isoniazid <=> N-Acetylisoniazid + CoA in the cytosol. 5-aminosalicylic acid acetylation, encoded by 566551.4.1956_48.peg.
- 2 H+ [periplasm] + NADH [cytosol] + NADP+ [cytosol] => 2 H+ [cytosol] + NAD+ [cytosol] + NADPH [cytosol]. NAD(P) transhydrogenase, periplasmatic (EC 1.6.1.1), no gene assigned.

Genes: 566551.4.1956_48.peg, 566551.4.3952.peg

Subsystem: Drug metabolism